Protein biosynthesis > organelle machinery > mitochondrial ribosome > large ribosomal subunit proteome > component mtRPL2-C-terminal
Magnolia biondii, MapMan bin assignment (PLAZA 5.0)

Identifier: 17.7.1.1.3
Parent bin: Protein biosynthesis > organelle machinery > mitochondrial ribosome > large ribosomal subunit proteome

Genes assigned to this bin (2):
- MBI05_g05350_MAGBIO
- MBI16_g09479_MAGBIO
